Pyruvate fermentation to lactate in Alectura lathami

Class: Fermentation. Proteins placed by automatic annotation (unreviewed entries).

Sub-pathway: (S)-lactate from pyruvate
Step 1 of 1: L-lactate dehydrogenase (EC 1.1.1.27). Genes: Ldhb (ALELAT_R11867, A0A7L0VWR6), Ldha (ALELAT_R02438, A0A7L0WJZ8)
  (S)-lactate + NAD(+) = pyruvate + NADH + H(+) [RHEA:23444]
